Glyoxylate cycle in Penicilliopsis zonata CBS 506.65

Class: Carbohydrate metabolism. Proteins placed by automatic annotation (unreviewed entries).

Sub-pathway: (S)-malate from isocitrate
Step 2 of 2: malate synthase (EC 2.3.3.9). Genes: ASPZODRAFT_136561 (A0A1L9S7A1)
  glyoxylate + acetyl-CoA + H2O = (S)-malate + CoA + H(+) [RHEA:18181]
